XMP biosynthesis via salvage pathway in Lactovum miscens

Class: Purine metabolism. Proteins placed by automatic annotation (unreviewed entries).

Sub-pathway: XMP from xanthine
Step 1 of 1: xanthine phosphoribosyltransferase (EC 2.4.2.22). Genes: xpt (HNQ37_001096, A0A841C781)
  XMP + diphosphate = xanthine + 5-phospho-alpha-D-ribose 1-diphosphate [RHEA:10800]
